# Ether lipid metabolism - Colossoma macropomum (tambaqui)
KEGG pathway cmao00565
Organism: Colossoma macropomum (tambaqui) (Eukaryotes > Animals > Fishes > Characiformes)
Genes are placed on KEGG's reference pathway by orthology. The organism may not use every step.
Class: Metabolism > Lipid metabolism

## Sulfoglycolipids biosynthesis, ceramide/1-alkyl-2-acylglycerol => sulfatide/seminolipid (module M00067, complete in this genome)
Step 1: N-Acylsphingosine => Galactosylceramide. UDP-alpha-D-galactose + N-Acylsphingosine <=> UDP + Galactosylceramide (R01500, EC 2.4.1.47). Catalysed by ceramide galactosyltransferase: ugt8 (118816521).
Step 2: Galactosylceramide => Sulfatide. 3'-Phosphoadenylyl sulfate + Galactosylceramide <=> Adenosine 3',5'-bisphosphate + Sulfatide (R04017, EC 2.8.2.11). Catalysed by galactosylceramide sulfotransferase: gal3st1b (118824731), gal3st1a (118827194), 118805018.
Step 3: New starting compound: 1-Alkyl-2-acylglycerol => Galactosyl-1-alkyl-2-acylglycerol. 1-Alkyl-2-acylglycerol + UDP-alpha-D-galactose <=> Galactosyl-1-alkyl-2-acylglycerol + UDP (R10804, EC 2.4.1.47). Catalysed by ceramide galactosyltransferase: ugt8.
Step 4: Galactosyl-1-alkyl-2-acylglycerol => Seminolipid. 3'-Phosphoadenylyl sulfate + Galactosyl-1-alkyl-2-acylglycerol <=> Adenosine 3',5'-bisphosphate + Seminolipid (R10805, EC 2.8.2.11). Catalysed by galactosylceramide sulfotransferase: gal3st1b, gal3st1a, 118805018.

## Further reactions
- 1-(1-Alkenyl)-sn-glycero-3-phosphocholine => sn-Glycero-3-phosphocholine. 1-(1-Alkenyl)-sn-glycero-3-phosphocholine + H2O <=> Aldehyde + sn-Glycero-3-phosphocholine (R02745, EC 3.3.2.2). Catalysed by alkenylglycerophosphocholine hydrolase: tmem86b (118821600).
- sn-Glycero-3-phosphoethanolamine => 1-(1-Alkenyl)-sn-glycero-3-phosphoethanolamine. 1-(1-Alkenyl)-sn-glycero-3-phosphoethanolamine + H2O <=> Aldehyde + sn-Glycero-3-phosphoethanolamine (R03415, EC 3.3.2.2). Catalysed by alkenylglycerophosphocholine hydrolase: tmem86b.
- 1-(1-Alkenyl)-sn-glycero-3-phosphoethanolamine => O-1-Alk-1-enyl-2-acyl-sn-glycero-3-phosphoethanolamine. Acyl-CoA + 1-(1-Alkenyl)-sn-glycero-3-phosphoethanolamine <=> CoA + O-1-Alk-1-enyl-2-acyl-sn-glycero-3-phosphoethanolamine (R04413, EC 2.3.1.121). Catalysed by lysophospholipid acyltransferase: lpcat4 (118803614).
- O-1-Alk-1-enyl-2-acyl-sn-glycero-3-phosphoethanolamine => 1-(1-Alkenyl)-sn-glycero-3-phosphoethanolamine. O-1-Alk-1-enyl-2-acyl-sn-glycero-3-phosphoethanolamine + H2O <=> 1-(1-Alkenyl)-sn-glycero-3-phosphoethanolamine + Carboxylate (R07379, EC 3.1.1.4). Catalysed by secretory phospholipase A2: pla2g12b (118810163), pla2g12a (118810793), proca1 (118799379), 118813086, 118813088, 118825154, 118804037, zgc:92162 (118805074); phospholipase B1, membrane-associated: plb1 (118823527), 118824111, si:dkey-177p2.18 (118815663), 118815844; cytosolic phospholipase A2: 118806033, 118806034, 118806035, 118806040, 118806041, 118806042, 118806044, pla2g4f.1 (118823685), 118802833, pla2g4aa (118804709), 118804945, 118804946, 118804947, 118804949, 118804951, 118804952, 118805116, 118805117, pla2g4ab (118815281); calcium-independent phospholipase A2: pla2g6 (118804609); HRAS-like suppressor 3: 118810282, 118806832, 118814401.
- 1-(1-Alkenyl)-sn-glycero-3-phosphoethanolamine => 1-(1-Alkenyl)-sn-glycerol. 1-(1-Alkenyl)-sn-glycero-3-phosphoethanolamine + H2O <=> 1-(1-Alkenyl)-sn-glycerol + Ethanolamine phosphate (R07380, EC 3.1.4.-). Catalysed by ectonucleotide pyrophosphatase/phosphodiesterase family member 6: enpp6 (118806929).
- 1-(1-Alkenyl)-sn-glycero-3-phosphoethanolamine => 1-(1-Alkenyl)-sn-glycero-3-phosphate. 1-(1-Alkenyl)-sn-glycero-3-phosphoethanolamine + H2O <=> 1-(1-Alkenyl)-sn-glycero-3-phosphate + Ethanolamine (R07388, EC 3.1.4.39). Catalysed by ectonucleotide pyrophosphatase/phosphodiesterase family member 2: enpp2l (118812123), enpp2 (118821818); lysophospholipase D: gdpd1 (118799659), gdpd3a (118820975), gdpd3b (118809759).
- O-1-Alk-1-enyl-2-acyl-sn-glycero-3-phosphoethanolamine <=> 1-Alkenyl-2-acylglycerol. O-1-Alk-1-enyl-2-acyl-sn-glycero-3-phosphoethanolamine + CMP <=> 1-Alkenyl-2-acylglycerol + CDP-ethanolamine (R07384, EC 2.7.8.1). Catalysed by ethanolaminephosphotransferase: selenoi (118822161); choline/ethanolamine phosphotransferase: cept1b (118799297), cept1a (118813997).
- O-1-Alk-1-enyl-2-acyl-sn-glycero-3-phosphoethanolamine => 2-Acyl-1-(1-alkenyl)-sn-glycero-3-phosphate. O-1-Alk-1-enyl-2-acyl-sn-glycero-3-phosphoethanolamine + H2O <=> 2-Acyl-1-(1-alkenyl)-sn-glycero-3-phosphate + Ethanolamine (R07385, EC 3.1.4.4). Catalysed by phospholipase D1/2: pld1b (118798694), si:ch211-168k14.2 (118813733), pld2 (118803869), 118804800; phospholipase D3/4: pld3 (118817994), 118824145.
- 1-Alkyl-2-acetyl-sn-glycerol => 2-Acetyl-1-alkyl-sn-glycero-3-phosphocholine. CDP-choline + 1-Alkyl-2-acetyl-sn-glycerol <=> CMP + 2-Acetyl-1-alkyl-sn-glycero-3-phosphocholine (R04321, EC 2.7.8.2). Catalysed by diacylglycerol cholinephosphotransferase: chpt1 (118812024); choline/ethanolamine phosphotransferase: cept1b, cept1a.
- 2-Acetyl-1-alkyl-sn-glycero-3-phosphocholine => 1-Organyl-2-lyso-sn-glycero-3-phosphocholine. 2-Acetyl-1-alkyl-sn-glycero-3-phosphocholine + H2O <=> 1-Organyl-2-lyso-sn-glycero-3-phosphocholine + Acetate (R04452, EC 3.1.1.47). Catalysed by platelet-activating factor acetylhydrolase: pla2g7 (118815336); platelet-activating factor acetylhydrolase IB subunit alpha: pafah1b1a (118801542), pafah1b1b (118819894); platelet-activating factor acetylhydrolase IB subunit beta/gamma: pafah1b3 (118824696), 118802375, pafah1b2 (118814478).
- 1-Organyl-2-lyso-sn-glycero-3-phosphocholine => 2-Acetyl-1-alkyl-sn-glycero-3-phosphocholine. Acetyl-CoA + 1-Organyl-2-lyso-sn-glycero-3-phosphocholine <=> CoA + 2-Acetyl-1-alkyl-sn-glycero-3-phosphocholine (R03437, EC 2.3.1.67). Catalysed by lysophosphatidylcholine acyltransferase / lyso-PAF acetyltransferase: lpcat2 (118817439), 118820161, lpcat1 (118805042); lysophospholipid acyltransferase: lpcat4.
- 1-Organyl-2-lyso-sn-glycero-3-phosphocholine => 1-Radyl-2-acyl-sn-glycero-3-phosphocholine. Acyl-CoA + 1-Organyl-2-lyso-sn-glycero-3-phosphocholine <=> CoA + 1-Radyl-2-acyl-sn-glycero-3-phosphocholine (R03438, EC 2.3.1.23). Catalysed by lysophosphatidylcholine acyltransferase / lyso-PAF acetyltransferase: lpcat2, 118820161, lpcat1.
- 1-Radyl-2-acyl-sn-glycero-3-phosphocholine => 1-Organyl-2-lyso-sn-glycero-3-phosphocholine. 1-Radyl-2-acyl-sn-glycero-3-phosphocholine + H2O <=> 1-Organyl-2-lyso-sn-glycero-3-phosphocholine + Carboxylate (R07387, EC 3.1.1.4). Catalysed by secretory phospholipase A2: pla2g12b, pla2g12a, proca1, 118813086, 118813088, 118825154, 118804037, zgc:92162; phospholipase B1, membrane-associated: plb1, 118824111, si:dkey-177p2.18, 118815844; cytosolic phospholipase A2: 118806033, 118806034, 118806035, 118806040, 118806041, 118806042, 118806044, pla2g4f.1, 118802833, pla2g4aa, 118804945, 118804946, 118804947, 118804949, 118804951, 118804952, 118805116, 118805117, pla2g4ab; calcium-independent phospholipase A2: pla2g6; HRAS-like suppressor 3: 118810282, 118806832, 118814401.
- 2-Acyl-1-alkyl-sn-glycero-3-phosphate => 1-Alkyl-2-acylglycerol. 2-Acyl-1-alkyl-sn-glycero-3-phosphate + H2O <=> 1-Alkyl-2-acylglycerol + Orthophosphate (R04162, EC 3.1.3.4). Catalysed by phospholipid phosphatase: ppap2d (118806079), plpp2b (118818929), plpp1a (118824723), plpp1b (118813443), 118825985, plpp3 (118815458), plpp2a (118797233).
- 1-Alkyl-2-acylglycerol => 1-Alkyl-2-acylglycerophosphoethanolamine. CDP-ethanolamine + 1-Alkyl-2-acylglycerol <=> CMP + 1-Alkyl-2-acylglycerophosphoethanolamine (R06364, EC 2.7.8.1). Catalysed by ethanolaminephosphotransferase: selenoi; choline/ethanolamine phosphotransferase: cept1b, cept1a.
- 1-Alkyl-2-acylglycerophosphoethanolamine => O-1-Alk-1-enyl-2-acyl-sn-glycero-3-phosphoethanolamine. 1-Alkyl-2-acylglycerophosphoethanolamine + 2 Ferrocytochrome b5 + Oxygen + 2 H+ <=> O-1-Alk-1-enyl-2-acyl-sn-glycero-3-phosphoethanolamine + 2 Ferricytochrome b5 + 2 H2O (R04571, EC 1.14.19.77). Catalysed by plasmanylethanolamine desaturase: peds1a (118817899), peds1b (118813420).
- 1-Alkyl-2-acylglycerol => 1-Radyl-2-acyl-sn-glycero-3-phosphocholine. 1-Alkyl-2-acylglycerol + CDP-choline <=> 1-Radyl-2-acyl-sn-glycero-3-phosphocholine + CMP (R07389, EC 2.7.8.2). Catalysed by diacylglycerol cholinephosphotransferase: chpt1; choline/ethanolamine phosphotransferase: cept1b, cept1a.
- Acylglycerone phosphate => O-Alkylglycerone phosphate. Acylglycerone phosphate + Long-chain alcohol <=> O-Alkylglycerone phosphate + Long-chain acid anion (R04311, EC 2.5.1.26). Catalysed by alkyldihydroxyacetonephosphate synthase: agps (118805841).

## Compounds on the reference map, across all species
sn-Glycero-3-phosphocholine; Plasmenylcholine; sn-Glycero-3-phosphoethanolamine; 2-Acetyl-1-alkyl-sn-glycero-3-phosphate; 1-Alkyl-sn-glycerol; 1-Alkyl-2-acylglycerol; Acylglycerone phosphate; 1-Alkenyl-2-acylglycerol; O-Alkylglycerone phosphate; 1-Alkyl-2-acetyl-sn-glycerol; 1-Alkyl-sn-glycero-3-phosphate; 1-Organyl-2-lyso-sn-glycero-3-phosphocholine; 1-O-Alkyl-2-acetyl-3-acyl-sn-glycerol; 1-Alkyl-2-acylglycerophosphoethanolamine; 1-(1-Alkenyl)-sn-glycero-3-phosphocholine; 2-Acetyl-1-alkyl-sn-glycero-3-phosphocholine; 1-(1-Alkenyl)-sn-glycero-3-phosphoethanolamine; O-1-Alk-1-enyl-2-acyl-sn-glycero-3-phosphoethanolamine; 1-Radyl-2-acyl-sn-glycero-3-phosphocholine; 2-Acyl-1-alkyl-sn-glycero-3-phosphate; 1-(1-Alkenyl)-sn-glycerol; 1-(1-Alkenyl)-sn-glycero-3-phosphate; 2-Acyl-1-(1-alkenyl)-sn-glycero-3-phosphate; Seminolipid; Galactosyl-1-alkyl-2-acylglycerol

## Modules complete in this genome
- Sulfoglycolipids biosynthesis, ceramide/1-alkyl-2-acylglycerol => sulfatide/seminolipid (M00067)

## Related pathways
- Glycerophospholipid metabolism
